Organism: Candidatus Nucleicultrix amoebiphila FS5. Proteins placed by automatic annotation (unreviewed entries).

Member: enoyl-[acyl-carrier-protein] reductase (NADH) (EC 1.3.1.9). Genes: GQ61_08820 (A0A1W6N6E8), GQ61_08935 (A0A1W6N6G8)
  a 2,3-saturated acyl-[ACP] + NAD(+) = a (2E)-enoyl-[ACP] + NADH + H(+) [RHEA:10240]
Member: beta-ketoacyl-[acyl-carrier-protein] synthase III (EC 2.3.1.180). Genes: fabH (GQ61_03765, A0A1W6N400)
  malonyl-[ACP] + acetyl-CoA + H(+) = 3-oxobutanoyl-[ACP] + CO2 + CoA [RHEA:12080]
Member: 3-oxoacyl-[acyl-carrier-protein] reductase (EC 1.1.1.100). Genes: GQ61_08005 (A0A1W6N615)
  a (3R)-hydroxyacyl-[ACP] + NADP(+) = a 3-oxoacyl-[ACP] + NADPH + H(+) [RHEA:17397]
Member: beta-ketoacyl-[acyl-carrier-protein] synthase I (EC 2.3.1.41); beta-ketoacyl-[acyl-carrier-protein] synthase II (EC 2.3.1.179). Genes: GQ61_08015 (A0A1W6N5T0)
  a fatty acyl-[ACP] + malonyl-[ACP] + H(+) = a 3-oxoacyl-[ACP] + holo-[ACP] + CO2 [RHEA:22836]
  (9Z)-hexadecenoyl-[ACP] + malonyl-[ACP] + H(+) = 3-oxo-(11Z)-octadecenoyl-[ACP] + holo-[ACP] + CO2 [RHEA:55040]
Other members. Genes: GQ61_07910 (A0A1W6N5W0), acpP (GQ61_08010, A0A1W6N652)

Pathway: fatty acid biosynthesis (lipid metabolism) in Candidatus Nucleicultrix amoebiphila FS5.
